A KEGG organism pathway
Organism: Granulibacter bethesdensis NIH3.1 (Prokaryotes > Bacteria > Alphaproteobacteria > Granulibacter)
The steps and any description are KEGG's general ones. This genome's genes are matched to them by orthology.

[Reaction sequence 1 (genes listed for only part of it)]
(1) Acetyl-CoA => Pyruvate. Reaction R01196 or R10866. No gene is listed for this step.
(2) Pyruvate => Phosphoenolpyruvate. ATP + Pyruvate + Orthophosphate <=> AMP + Phosphoenolpyruvate + Diphosphate (R00206, EC 2.7.9.1). Catalysed by pyruvate, orthophosphate dikinase: GbCGDNIH3_2098.
(3) Phosphoenolpyruvate => Oxaloacetate. Orthophosphate + Oxaloacetate <=> H2O + Phosphoenolpyruvate + CO2 (R00345, EC 4.1.1.31). Catalysed by phosphoenolpyruvate carboxylase: GbCGDNIH3_0054, GbCGDNIH3_1334.
(4) Oxaloacetate => (S)-Malate. (S)-Malate + NAD+ <=> Oxaloacetate + NADH + H+ (R00342, EC 1.1.1.37). Catalysed by malate dehydrogenase: GbCGDNIH3_2071.
(5) (S)-Malate <=> Fumarate. (S)-Malate <=> Fumarate + H2O (R01082, EC 4.2.1.2). Catalysed by fumarate hydratase, class I: GbCGDNIH3_1807; fumarate hydratase, class II: GbCGDNIH3_1041.
(6) Fumarate <=> Succinate. Quinone + Succinate <=> Hydroquinone + Fumarate (R02164, EC 1.3.5.1). Catalysed by succinate dehydrogenase flavoprotein subunit: GbCGDNIH3_2078; succinate dehydrogenase iron-sulfur subunit: GbCGDNIH3_2077; succinate dehydrogenase cytochrome b subunit: GbCGDNIH3_2080; succinate dehydrogenase membrane anchor subunit: GbCGDNIH3_2079.
(7) Succinate => Succinyl-CoA. ATP + Succinate + CoA <=> ADP + Orthophosphate + Succinyl-CoA (R00405, EC 6.2.1.5). Catalysed by succinyl-CoA synthetase alpha subunit: GbCGDNIH3_2069; succinyl-CoA synthetase beta subunit: GbCGDNIH3_2070.
(8) Succinyl-CoA => 2-Oxoglutarate. Reaction R01197. No gene is listed for this step.
(9) 2-Oxoglutarate => Isocitrate. Isocitrate + NADP+ <=> 2-Oxoglutarate + CO2 + NADPH + H+ (R00267, EC 1.1.1.42). Catalysed by isocitrate dehydrogenase: GbCGDNIH3_1366.
(10) Isocitrate => cis-Aconitate. Isocitrate <=> cis-Aconitate + H2O (R01900, EC 4.2.1.3). Catalysed by aconitate hydratase A / 2-methylisocitrate dehydratase: GbCGDNIH3_0404.
(11) cis-Aconitate => Citrate. Citrate <=> cis-Aconitate + H2O (R01325, EC 4.2.1.3). Catalysed by aconitate hydratase A / 2-methylisocitrate dehydratase: GbCGDNIH3_0404.
(12) Citrate => (3S)-Citryl-CoA. Reaction R01322. No gene is listed for this step.
(13) (3S)-Citryl-CoA => Oxaloacetate + Acetyl-CoA. Reaction R00354. No gene is listed for this step.

[Further reactions]
- Acetyl-CoA => Malonyl-CoA. ATP + Acetyl-CoA + HCO3- <=> ADP + Orthophosphate + Malonyl-CoA (R00742, EC 6.4.1.2). Catalysed by acetyl-CoA carboxylase, biotin carboxylase subunit: GbCGDNIH3_1957; acetyl-CoA carboxylase carboxyl transferase subunit alpha: GbCGDNIH3_0618; acetyl-CoA carboxylase carboxyl transferase subunit beta: GbCGDNIH3_2013; acetyl-CoA carboxylase biotin carboxyl carrier protein: GbCGDNIH3_1958.
- L-Malyl-CoA <=> Acetyl-CoA + Glyoxylate (R00473, EC 4.1.3.24). Catalysed by malyl-CoA/(S)-citramalyl-CoA lyase: GbCGDNIH3_0055.
- Propanoyl-CoA => L-erythro-3-Methylmalyl-CoA. Propanoyl-CoA + Glyoxylate <=> L-erythro-3-Methylmalyl-CoA (R00934, EC 4.1.3.24). Catalysed by malyl-CoA/(S)-citramalyl-CoA lyase: GbCGDNIH3_0055.
- (3S)-Citramalyl-CoA <=> Acetyl-CoA + Pyruvate (R00237, EC 4.1.3.25). Catalysed by malyl-CoA/(S)-citramalyl-CoA lyase: GbCGDNIH3_0055.
- Acetoacetyl-CoA => Acetyl-CoA. 2 Acetyl-CoA <=> CoA + Acetoacetyl-CoA (R00238, EC 2.3.1.9). Catalysed by acetyl-CoA C-acetyltransferase: GbCGDNIH3_0447.
- Formate + Tetrahydrofolate => 10-Formyltetrahydrofolate. Tetrahydrofolate + Formate + ATP <=> ADP + Orthophosphate + 10-Formyltetrahydrofolate (R00943, EC 6.3.4.3). Catalysed by formate--tetrahydrofolate ligase: GbCGDNIH3_0047.
- 10-Formyltetrahydrofolate => 5,10-Methenyltetrahydrofolate. 5,10-Methenyltetrahydrofolate + H2O <=> 10-Formyltetrahydrofolate + H+ (R01655, EC 3.5.4.9). Catalysed by methenyltetrahydrofolate cyclohydrolase: GbCGDNIH3_0051.
- 5,10-Methylenetetrahydrofolate => 5-Methyltetrahydrofolate. 5-Methyltetrahydrofolate + NAD+ <=> 5,10-Methylenetetrahydrofolate + NADH + H+ (R07168, EC 1.5.1.54). Catalysed by methylenetetrahydrofolate reductase (NADH): GbCGDNIH3_0206.
- Acetate => Acetyl-CoA. ATP + Acetate + CoA <=> AMP + Diphosphate + Acetyl-CoA (R00235, EC 6.2.1.1). Catalysed by acetyl-CoA synthetase: GbCGDNIH3_0265.

The pathway described above: Carbon fixation pathways in prokaryotes - Granulibacter bethesdensis NIH3.1
KEGG pathway gbc00720
Class: Metabolism > Energy metabolism
